MapMan bin: Protein biosynthesis > translation elongation > eEF2 mRNA-translocation factor activity > regulatory eEF2 diphthamide-modification > diphthamide biosynthesis co-chaperone (DPH4)
Species: Lotus japonicus
Database: MapMan bin assignment (PLAZA 5.0)
Identifier: 17.5.2.2.4
Parent bin: Protein biosynthesis > translation elongation > eEF2 mRNA-translocation factor activity > regulatory eEF2 diphthamide-modification

Genes assigned to this bin (2):
- Lj1g0021003
- Lj3g0001779
